One subsystem of phaeogem Pylaiella littoralis, a genome-scale metabolic model of Pylaiella littoralis: 6 reactions and 15 genes.

- 3,8-divinyl protochlorophyllide a + NADPH + H+ + hν → NADP+ + chlorophyllide a2 in the cytosol. chlorophyllide-a:NADP+ 7,8-oxidoreductase, encoded by P_littoralis_Contig367_17_1.
- uroporphyrinogen-III + 4 H+ → coproporphyrinogen III + 4 CO2 in the cytosol. Uroporphyrinogen-III carboxy-lyase, encoded by (P_littoralis_Contig22_68_2) or (P_littoralis_Contig71_53_8) or (P_littoralis_Contig71_66_1) or (P_littoralis_Contig369_18_3).
- coproporphyrinogen III + dioxygen + 2 H+ → protoporphyrinogen IX + 2 CO2 + 2 H2O in the cytosol. Coproporphyrinogen:oxygen oxidoreductase(decarboxylating), encoded by (P_littoralis_Contig893_11_3) or (P_littoralis_Contig745_1_2) or (P_littoralis_Contig414_22_4).
- protoporphyrinogen IX + 3 dioxygen → protoporphyrin IX + 3 hydrogen peroxide in the cytosol. Protoporphyrinogen-IX:oxygen oxidoreductase, encoded by P_littoralis_Contig361_61_3.
- ATP + protoporphyrin IX + Mg2+ + H2O → 3 H+ + Mg-protoporphyrin + phosphate + ADP in the cytosol. Mg-protoporphyrin IX magnesium-lyase, encoded by (P_littoralis_Contig315_32_2) or (P_littoralis_Contig32_159_2) or (P_littoralis_Contig175_7_3) or (P_littoralis_Contig1151_11_1) or (P_littoralis_Contig130_124_3).
- S-adenosyl-L-methionine + Mg-protoporphyrin → S-adenosyl-L-homocysteine + magnesium-protoporphyrin IX 13-monomethyl ester in the cytosol. S-adenosyl-L-methionine:magnesium-protoporphyrin-IX, encoded by P_littoralis_Contig108_111_1.

Subsystem: 3,8-divinyl-chlorophyllide a biosynthesis I (aerobic, light-dependent)